MapMan bin: Amino acid metabolism > degradation > arginine > urease accessory protein activities
Species: Carica papaya
Database: MapMan bin assignment (PLAZA 5.0)
Identifier: 4.2.1.3
Parent bin: Amino acid metabolism > degradation > arginine
Child terms with annotated genes: Amino acid metabolism > degradation > arginine > urease accessory protein activities > urease accessory protein (ureD) (1); Amino acid metabolism > degradation > arginine > urease accessory protein activities > urease accessory protein (ureF) (1); Amino acid metabolism > degradation > arginine > urease accessory protein activities > urease accessory protein (ureG) (1)

Amino acid metabolism > degradation > arginine > urease accessory protein activities > urease accessory protein (ureD) (1):
Cpa.g.sc30.139

Amino acid metabolism > degradation > arginine > urease accessory protein activities > urease accessory protein (ureF) (1):
Cpa.g.sc36.59

Amino acid metabolism > degradation > arginine > urease accessory protein activities > urease accessory protein (ureG) (1):
Cpa.g.sc166.24
